# Carbapenem biosynthesis - Stieleria magnilauensis
KEGG pathway smae00332
Organism: Stieleria magnilauensis (Prokaryotes > Bacteria > Planctomycetota > Stieleria)
Derived from the reference map by orthology, which does not show that the pathway is active here.
Only part of this genome's gene assignments is listed here.
Class: Metabolism > Biosynthesis of other secondary metabolites

Carbapenems are broad-spectrum beta-lactam antibiotics, which are often considered as the antibiotics of last resort. A naturally occurring carbapenem, thienamycin, was first discovered in Streptomyces cattleya. This diagram shows how a simple carbapenem, carbapenem-3-carboxylate, is synthesized from malonyl-CoA and pyrroline-5-carboxylate. For structurally complex carbapenems, such as thienamycin, olivanic acid, epi-thienamycin and carbapenems of the OA-6129 group, uncertainty remains about the mechanism and timing for the inversion of the C-5 carbapenam bridgehead, the desaturation of the C-2/C-3 bond and the attachment of the C-2 and C-6 side chains.

## Reactions
- L-Glutamate => L-Glutamyl 5-phosphate. ATP + L-Glutamate <=> ADP + L-Glutamyl 5-phosphate (R00239, EC 2.7.2.11). Catalysed by glutamate 5-kinase: proB (TBK1r_29160).
- L-Glutamyl 5-phosphate => L-Glutamate 5-semialdehyde. L-Glutamate 5-semialdehyde + Orthophosphate + NADP+ <=> L-Glutamyl 5-phosphate + NADPH + H+ (R03313, EC 1.2.1.41). Catalysed by glutamate-5-semialdehyde dehydrogenase: proA_3 (TBK1r_33780).
